EIF5A hypusination in Aphanomyces euteiches

Class: Protein modification. Proteins placed by automatic annotation (unreviewed entries).

Member: deoxyhypusine monooxygenase (EC 1.14.99.29). Genes: Ae201684_004439 (A0A6G0XI33)
  [eIF5A protein]-deoxyhypusine + AH2 + O2 = [eIF5A protein]-hypusine + A + H2O [RHEA:14101]
